UDP-N-acetyl-alpha-D-glucosamine biosynthesis in Actinocatenispora rupis

Class: Nucleotide-sugar biosynthesis. Proteins placed by automatic annotation (unreviewed entries).

Sub-pathway: UDP-N-acetyl-alpha-D-glucosamine from N-acetyl-alpha-D-glucosamine 1-phosphate
Step 1 of 1: UDP-N-acetylglucosamine diphosphorylase (EC 2.7.7.23); glucosamine-1-phosphate N-acetyltransferase (EC 2.3.1.157). Genes: glmU (Aru02nite_12080, A0A8J3NCD5)
  N-acetyl-alpha-D-glucosamine 1-phosphate + UTP + H(+) = UDP-N-acetyl-alpha-D-glucosamine + diphosphate [RHEA:13509]
  alpha-D-glucosamine 1-phosphate + acetyl-CoA = N-acetyl-alpha-D-glucosamine 1-phosphate + CoA + H(+) [RHEA:13725]
